Reactions with no subsystem in Vibrio sp. (strain Ex25) (part 1 of 7)
Subsystem of Path2Models BMID000000141783, a genome-scale metabolic model of Vibrio sp. (strain Ex25). It holds 867 reactions and 655 genes.

- C15814 <=> C15815 in the intracellular. R07462 (EC 2.7.7.73), encoded by VEA_RS02350 [VEA_002074]. KEGG R07462.
- 2-iminoacetate + C15815 + L-tyrosine zwitterion <=> 4-methyl-5-(2-phosphonatooxyethyl)thiazole(2-) in the intracellular. R07465, encoded by VEA_RS02360 [VEA_002076]. KEGG R07465.
- 4-methyl-5-(2-phosphonatooxyethyl)thiazole(2-) <=> C15815 + 1-deoxy-D-xylulose 5-phosphate(2-) + L-tyrosine zwitterion in the intracellular. R07464, encoded by VEA_RS02360 [VEA_002076] or thiH [VEA_002077]. KEGG R07464.
- 2-iminoacetate + 1-deoxy-D-xylulose 5-phosphate(2-) + a thiocarboxy-adenylated-[ThiS-Protein] <=> a ThiS sulfur-carrier protein + 2 H2O + (R,Z)- 2-(2-carboxy-4-methylthiazol-5(2H)-ylidene)ethyl phosphate in the intracellular. MNXR24802_i (EC 2.8.1.10), no gene assigned.
- diphosphate(3-) + a carboxy-adenylated-[ThiS sulfur-carrier protein] <=> a ThiS sulfur-carrier protein + ATP in the intracellular. MNXR24017_i (EC 2.7.7.73), no gene assigned.
- 2 H(+) + 2-Methyl-4-amino-5-hydroxymethylpyrimidine diphosphate + (R,Z)- 2-(2-carboxy-4-methylthiazol-5(2H)-ylidene)ethyl phosphate <=> diphosphate(3-) + CO(2) + thiamine(1+) monophosphate(2-) in the intracellular. MNXR62641_i (EC 2.5.1.3), encoded by MetaCyc_GJJG_3944_MONOMER or MetaCyc_GJJG_485_MONOMER.
- CoA + pyruvate + NAD(+) <=> NADH(2-) + CO(2) + acetyl-CoA(4-) in the intracellular. pyruvate:NAD+ 2-oxidoreductase (CoA-acetylating) (EC 1.2.1.-, 1.2.1.51, 1.2.4.1, 1.8.1.4, 2.3.1.12), encoded by VEA_RS20770 [VEA_001156] or VEA_RS22855 [VEA_001583] or VEA_RS22860 [VEA_001584] or pdhA [VEA_001585] or VEA_RS03705 [VEA_002318] or aceE [VEA_002550] or aceF [VEA_002551] or lpdA [VEA_002552] or pflB [VEA_003976] or MetaCyc_GJJG_3102_MONOMER. KEGG R00209.
- acetyl-CoA(4-) + Carboxybiotin-carboxyl-carrier protein <=> malonyl-CoA(5-) + Holo-[carboxylase] in the intracellular. Acetyl-CoA:carbon-dioxide ligase (ADP-forming) (EC 6.4.1.2), encoded by accD [VEA_001370] or accC [VEA_002196] or accB [VEA_002197] or accA [VEA_002763] or accD [VEA_002875]. KEGG R04386.
- ATP + bicarbonate + Holo-[carboxylase] <=> Carboxybiotin-carboxyl-carrier protein + ADP + phosphate in the intracellular. biotin-carboxyl-carrier-protein:carbon-dioxide ligase (ADP-forming) (EC 6.3.4.14), encoded by accC [VEA_002196] or accD [VEA_001370] or accB [VEA_002197] or accA [VEA_002763] or accD [VEA_002875]. KEGG R04385.
- H2O + acetyl-CoA(4-) + acetoacetyl-CoA <=> H(+) + CoA + (3S)-3-hydroxy-3-methylglutaryl-CoA(5-) in the intracellular. MNXR61984_i (EC 2.3.3.10), no gene assigned.
- CoA + acetoacetyl-CoA <=> 2 acetyl-CoA(4-) in the intracellular. MNXR61851_i (EC 2.3.1.9), encoded by MetaCyc_GJJG_3586_MONOMER or MetaCyc_GJJG_4620_MONOMER.
- CoA + CO(2) + an acetoacetyl-[acp] <=> acetyl-CoA(4-) + a malonyl-[acp] in the intracellular. MNXR19386_i (EC 2.3.1.180), encoded by MetaCyc_GJJG_2564_MONOMER.
- a cis-docos-3-enoyl-[acp] + a malonyl-[acp] <=> a cis-delta5-3-oxo-C24:1-[acp] + CO(2) + holo-[acyl-carrier protein] in the intracellular. MNXR64038_i (EC 2.3.1.41), encoded by MetaCyc_GJJG_3151_MONOMER or MetaCyc_GJJG_1361_MONOMER or MetaCyc_GJJG_1487_MONOMER or MetaCyc_GJJG_1491_MONOMER or MetaCyc_GJJG_2577_MONOMER or MetaCyc_GJJG_2580_MONOMER.
- H(+) + a cis-delta5-3-oxo-C24:1-[acp] + NADPH <=> a cis-delta5-3-hydroxyC24:1-[acp] + NADP(+) in the intracellular. MNXR64080_i (EC 1.1.1.100), encoded by MetaCyc_GJJG_3670_MONOMER.
- a (1'-hydroxy-3',5'-dioxo-2'-(3''-oxobutanoyl)cyclohexyl)-3,5-dioxohexanethioate-[PKS-acp] + NADPH <=> a (1',5'-dihydroxy-3'-oxo-2'-(3''-oxobutanoyl)cyclohexyl)-3,5-dioxohexanethioate-[PKS-acp] + NADP(+) in the intracellular. MNXR24381_i (EC 1.3.1.-), encoded by MetaCyc_GJJG_3543_MONOMER or MetaCyc_GJJG_2965_MONOMER.
- H(+) + NADPH + 3-oxo-docosapentaenoyl-CoA <=> NADP(+) + 3-hydroxy-docosapentaenoyl-CoA in the intracellular. MNXR62989_i (EC 1.1.1.100), encoded by MetaCyc_GJJG_3670_MONOMER or MetaCyc_GJJG_3463_MONOMER or MetaCyc_GJJG_1489_MONOMER or MetaCyc_GJJG_2579_MONOMER.
- H(+) + a 3-oxo-glutaryl-[acp] methyl ester + NADPH <=> a 3R-hydroxyglutaryl-[acp] methyl ester + NADP(+) in the intracellular. MNXR21506_i (EC 1.1.1.100), encoded by MetaCyc_GJJG_3463_MONOMER or MetaCyc_GJJG_1489_MONOMER or MetaCyc_GJJG_2579_MONOMER.
- a 3R-hydroxyglutaryl-[acp] methyl ester <=> an enoylglutaryl-[acp] methyl ester + H2O in the intracellular. MNXR21507_i (EC 4.2.1.59), no gene assigned.
- H(+) + an enoylglutaryl-[acp] methyl ester + NADPH <=> a glutaryl-[acp] methyl ester + NADP(+) in the intracellular. MNXR21508_i (EC 1.3.1.10), no gene assigned.
- a 3-oxo-pimelyl-[acp] methyl ester + CO(2) + holo-[acyl-carrier protein] <=> a glutaryl-[acp] methyl ester + a malonyl-[acp] in the intracellular. MNXR37413_i (EC 2.3.1.41), encoded by MetaCyc_GJJG_3151_MONOMER or MetaCyc_GJJG_1361_MONOMER or MetaCyc_GJJG_1487_MONOMER or MetaCyc_GJJG_1491_MONOMER or MetaCyc_GJJG_2577_MONOMER or MetaCyc_GJJG_2580_MONOMER.
- CO(2) + a 3-oxoacyl-[acp] + holo-[acyl-carrier protein] <=> a 2,3,4-saturated fatty acyl-[acp] + a malonyl-[acp] in the intracellular. MNXR36837_i (EC 2.3.1.41), encoded by MetaCyc_GJJG_2564_MONOMER or MetaCyc_GJJG_3151_MONOMER or MetaCyc_GJJG_1361_MONOMER or MetaCyc_GJJG_1487_MONOMER or MetaCyc_GJJG_1491_MONOMER or MetaCyc_GJJG_2577_MONOMER or MetaCyc_GJJG_2580_MONOMER.
- H(+) + a trans-2-enoyl-[acyl-carrier protein] + NADPH <=> NADP(+) + a 2,3,4-saturated fatty acyl-[acp] in the intracellular. MNXR20331_i (EC 1.3.1.10), no gene assigned.
- H(+) + NADH(2-) + a trans-2-enoyl-[acyl-carrier protein] <=> a 2,3,4-saturated fatty acyl-[acp] + NAD(+) in the intracellular. MNXR20330_i (EC 1.3.1.9), encoded by MetaCyc_GJJG_3778_MONOMER.
- a 1,2-diacylglycerol-3-phosphate + holo-[acyl-carrier protein] <=> 1-acyl-sn-glycerol 3-phosphate + a 2,3,4-saturated fatty acyl-[acp] in the intracellular. MNXR63931_i (EC 2.3.1.51), encoded by MetaCyc_GJJG_447_MONOMER or MetaCyc_GJJG_874_MONOMER.
- a 1,2-diacylglycerol-3-phosphate + holo-[acyl-carrier protein] <=> 1-acyl-sn-glycerol 3-phosphate + acyl-[acyl-carrier protein] in the intracellular. acyl-ACP:1-acyl-sn-glycerol-3-phosphate 2-O-acyltransferase (EC 2.3.1.51), encoded by MetaCyc_GJJG_2565_MONOMER or MetaCyc_GJJG_447_MONOMER or MetaCyc_GJJG_874_MONOMER. KEGG R09381.
- sn-glycerol 3-phosphate(2-) + acyl-[acyl-carrier protein] <=> 1-acyl-sn-glycerol 3-phosphate + holo-[acyl-carrier protein] in the intracellular. acyl-ACP:sn-glycerol-3-phosphate 1-O-acyltransferase (EC 2.3.1.15), encoded by MetaCyc_GJJG_565_MONOMER. KEGG R09380.
- CO(2) + a 3-oxo-myristoyl-[acp] + holo-[acyl-carrier protein] <=> a dodecanoyl-[acp] + a malonyl-[acp] in the intracellular. MNXR37884_i (EC 2.3.1.41), no gene assigned.
- CO(2) + a 3-oxo-octanoyl-[acp] + holo-[acyl-carrier protein] <=> a malonyl-[acp] + a hexanoyl-[acp] in the intracellular. MNXR37881_i (EC 2.3.1.41), no gene assigned.
- H(+) + holo-[acyl-carrier protein] + malonyl-CoA <=> CoA + a malonyl-[acp] in the intracellular. MNXR62017_i (EC 2.3.1.39), encoded by MetaCyc_GJJG_1488_MONOMER.
- CoA + CO(2) + a 3-oxo-behenoyl-[acp] <=> icosanoyl-CoA(4-) + a malonyl-[acp] in the intracellular. MNXR24531_i (EC 2.3.1.41), encoded by MetaCyc_GJJG_2564_MONOMER or MetaCyc_GJJG_3151_MONOMER or MetaCyc_GJJG_1361_MONOMER or MetaCyc_GJJG_1487_MONOMER or MetaCyc_GJJG_1491_MONOMER or MetaCyc_GJJG_2577_MONOMER or MetaCyc_GJJG_2580_MONOMER.
- CO(2) + a 3-oxo-decanoyl-[acp] + holo-[acyl-carrier protein] <=> an octanoyl-[acp] + a malonyl-[acp] in the intracellular. MNXR37882_i (EC 2.3.1.41), no gene assigned.
- an octanoyl-[acp] + lipoylprotein <=> a [lipoyl-carrier protein] N6-octanoyl-L-lysine + holo-[acyl-carrier protein] in the intracellular. MNXR63989_i (EC 2.3.1.181), no gene assigned.
- 2 5'-deoxyadenosine + 2 L-methionine zwitterion + a [lipoyl-carrier protein] N6-lipoyl-L-lysine <=> 2 S-adenosyl-L-methionine + a [lipoyl-carrier protein] N6-octanoyl-L-lysine + 2 hydrogen sulfide in the intracellular. MNXR63990_i (EC 2.8.1.8), encoded by MetaCyc_GJJG_2752_MONOMER.
- ATP + octanoate + lipoylprotein <=> diphosphate(3-) + AMP + a [lipoyl-carrier protein] N6-octanoyl-L-lysine in the intracellular. MNXR63877_i, no gene assigned.
- 2 H(+) + 2-Methyl-4-amino-5-hydroxymethylpyrimidine diphosphate + 2-(2-carboxy-4-methylthiazol-5-yl)ethyl phosphate <=> diphosphate(3-) + CO(2) + thiamine(1+) monophosphate(2-) in the intracellular. MNXR62640_i (EC 2.5.1.3), encoded by MetaCyc_GJJG_3944_MONOMER or MetaCyc_GJJG_485_MONOMER.
- CoA + 2-oxoglutarate + NAD(+) <=> NADH(2-) + CO(2) + succinyl-CoA(5-) in the intracellular. 2-Oxoglutarate dehydrogenase complex (EC 1.2.1.52, 1.2.4.2, 1.8.1.4, 2.3.1.61), encoded by VEA_RS17320 [VEA_000459] or VEA_RS17325 [VEA_000460] or VEA_RS03705 [VEA_002318] or lpdA [VEA_002552] or odhB [VEA_004111] or sucA [VEA_004112]. KEGG R08549.
- 2 H(+) + 2-oxoglutarate + Enzyme N6-(lipoyl)lysine <=> CO(2) + [Dihydrolipoyllysine-residue succinyltransferase] S-succinyldihydrolipoyllysine in the intracellular. 2-oxoglutarate:[dihydrolipoyllysine-residue succinyltransferase]-lipoyllysine 2-oxidoreductase (decarboxylating, acceptor-succinylating) (EC 1.2.4.2), encoded by VEA_RS17320 [VEA_000459] or VEA_RS17325 [VEA_000460] or VEA_RS03705 [VEA_002318] or lpdA [VEA_002552] or odhB [VEA_004111] or sucA [VEA_004112]. KEGG R01700.
- H(+) + formate <=> CO(2) + H2 in the intracellular. R09094, encoded by fdhF [VEA_001399] or VEA_RS09745 [VEA_003492] or fdh3B [VEA_003493] or VEA_RS09755 [VEA_003494]. KEGG R09094.
- NAD(+) + (2R,3S)-3-isopropylmalate(2-) <=> NADH(2-) + CO(2) + 4-methyl-2-oxopentanoate in the intracellular. RXN-13158.c (EC 1.1.1.85), encoded by leuB [VEA_001657] or MetaCyc_GJJG_49_MONOMER. KEGG R10052.
- CoA + 4-methyl-2-oxopentanoate + NAD(+) <=> NADH(2-) + CO(2) + isovaleryl-CoA in the intracellular. MNXR61624_i (EC 1.2.1.-), encoded by MetaCyc_GJJG_1041_MONOMER.
- an oxidized electron-transfer flavoprotein + isovaleryl-CoA <=> a reduced electron-transfer flavoprotein + 3-methylcrotonyl-CoA in the intracellular. MNXR63858_i (EC 1.3.8.4), encoded by MetaCyc_GJJG_3445_MONOMER.
- crotonoyl-CoA(4-) + a reduced electron-transfer flavoprotein <=> an oxidized electron-transfer flavoprotein + butanoyl-CoA in the intracellular. MNXR20180_i (EC 1.3.8.1), no gene assigned.
- an oxidized electron-transfer flavoprotein + decanoyl-CoA <=> a reduced electron-transfer flavoprotein + trans-dec-2-enoyl-CoA in the intracellular. MNXR63112_i (EC 1.3.8.7), encoded by MetaCyc_GJJG_4618_MONOMER or MetaCyc_GJJG_1268_MONOMER or MetaCyc_GJJG_2263_MONOMER.
- an oxidized electron-transfer flavoprotein + a medium-chain 2,3,4-saturated fatty acyl CoA <=> a reduced electron-transfer flavoprotein + a medium-chain trans-2,3-dehydroacyl-CoA in the intracellular. MNXR62459_i (EC 1.3.8.7), encoded by MetaCyc_GJJG_4618_MONOMER or MetaCyc_GJJG_1268_MONOMER or MetaCyc_GJJG_2263_MONOMER.
- an oxidized electron-transfer flavoprotein + a 2,3,4-saturated fatty acyl CoA <=> a reduced electron-transfer flavoprotein + a trans-2-enoyl-CoA in the intracellular. MNXR61857_i (EC 1.3.8.-), encoded by MetaCyc_GJJG_4618_MONOMER or MetaCyc_GJJG_1268_MONOMER or MetaCyc_GJJG_2263_MONOMER.
- a reduced electron-transfer flavoprotein + L-glutamine residue <=> an ubiquinol + an oxidized electron-transfer flavoprotein in the intracellular. MNXR61470_i (EC 1.5.5.1), encoded by MetaCyc_GJJG_3474_MONOMER or MetaCyc_GJJG_4656_MONOMER.
- succinate(2-) + L-glutamine residue <=> an ubiquinol + fumarate(2-) in the intracellular. MNXR64189_i (EC 1.3.5.1), encoded by MetaCyc_GJJG_3700_MONOMER or MetaCyc_GJJG_2619_MONOMER.
- 5 H(+) + NADH(2-) + L-glutamine residue <=> 4 H(+) + an ubiquinol + NAD(+) in the intracellular. MNXR62045_i (EC 1.6.5.3), encoded by MetaCyc_GJJG_3363_MONOMER.
- H2O + pyruvate + L-glutamine residue <=> CO(2) + an ubiquinol + acetate in the intracellular. MNXR62394_i (EC 1.2.5.1), encoded by MetaCyc_GJJG_3102_MONOMER.
- 4 H(+) + 2 H2O + 2 L-glutamine residue <=> 4 H(+) + 2 an ubiquinol + dioxygen in the intracellular. MNXR63906_i (EC 1.10.3.-), encoded by MetaCyc_GJJG_2419_MONOMER or MetaCyc_GJJG_2420_MONOMER.
- 5 H(+) + 2 H2O + 2 L-glutamine residue <=> 5 H(+) + 2 an ubiquinol + dioxygen in the intracellular. MNXR62587_i (EC 1.10.3.10, 1.10.3.11), encoded by MetaCyc_GJJG_2419_MONOMER or MetaCyc_GJJG_2420_MONOMER.
- (S)-dihydroorotate + L-glutamine residue <=> an ubiquinol + orotate in the intracellular. MNXR63948_i (EC 1.3.5.2, 1.3.99.11), encoded by MetaCyc_GJJG_1932_MONOMER.
- 2 a reduced c-type cytochrome + L-glutamine residue <=> an ubiquinol + 2 ferricytochrome c in the intracellular. MNXR61449_i (EC 1.10.2.2), encoded by MetaCyc_GJJG_3038_MONOMER or MetaCyc_GJJG_3039_MONOMER or MetaCyc_GJJG_3040_MONOMER.
- nitrite + H2O + L-glutamine residue <=> an ubiquinol + nitrate in the intracellular. MNXR63940_i (EC 1.7.99.4), encoded by MetaCyc_GJJG_3578_MONOMER or MetaCyc_GJJG_3581_MONOMER or MetaCyc_GJJG_4311_MONOMER or MetaCyc_GJJG_4312_MONOMER or MetaCyc_GJJG_3580_MONOMER or MetaCyc_GJJG_4677_MONOMER.
- L-glutamine residue + sn-glycerol 3-phosphate(2-) <=> an ubiquinol + glycerone phosphate in the intracellular. MNXR63900_i (EC 1.1.5.3), no gene assigned.
- 8 H(+) + 2 H2O + 2 L-glutamine residue <=> 8 H(+) + 2 an ubiquinol + dioxygen in the intracellular. MNXR63907_i (EC 1.10.3.10), encoded by MetaCyc_GJJG_4628_MONOMER or MetaCyc_GJJG_4629_MONOMER or MetaCyc_GJJG_4630_MONOMER or MetaCyc_GJJG_4631_MONOMER.
- H(+) + an ubiquinol + S-adenosyl-L-homocysteine <=> S-adenosyl-L-methionine + a demethylated ubiquinol in the intracellular. MNXR21696_i (EC 2.1.1.64), encoded by MetaCyc_GJJG_1606_MONOMER.
- 2 H(+) + an epoxyqueuosine34 in tRNA + adenine + L-methionine zwitterion <=> a 7-aminomethyl-7-deazaguanosine34 in tRNA + S-adenosyl-L-methionine in the intracellular. MNXR24120_i (EC 2.4.99.17), encoded by MetaCyc_GJJG_2892_MONOMER.
- 7-ammoniomethyl-7-deazaguanine + a guanine34 in tRNA <=> a 7-aminomethyl-7-deazaguanosine34 in tRNA + guanine in the intracellular. MNXR63854_i (EC 2.4.2.29), encoded by MetaCyc_GJJG_2891_MONOMER.
- H2O + guanosine <=> aldehydo-D-ribose + guanine in the intracellular. MNXR24172_i (EC 3.2.2.1), no gene assigned.
- H2O + cytidine <=> aldehydo-D-ribose + cytosine in the intracellular. MNXR5507_i (EC 3.2.2.-), no gene assigned.
- H2O + adenosine <=> adenine + aldehydo-D-ribose in the intracellular. MNXR20082_i (EC 3.2.2.7), no gene assigned.
- beta-D-ribose <=> aldehydo-D-ribose in the intracellular. MNXR24255_i, no gene assigned.
- H(+) + ADP + D-ribose 5-phosphate <=> aldehydo-D-ribose + ATP in the intracellular. MNXR62118_i (EC 2.7.1.15), encoded by MetaCyc_GJJG_3405_MONOMER.
- H2O + uridine <=> uracil + aldehydo-D-ribose in the intracellular. MNXR6175_i (EC 3.2.2.3), no gene assigned.
- uracil + an AP(apurinic or apyrimidinic) site created by glycosylic bond cleavage <=> a DNA with uracil in the intracellular. MNXR24137_i (EC 3.2.2.27), encoded by MetaCyc_GJJG_604_MONOMER or MetaCyc_GJJG_2981_MONOMER.
- 5'-chloro-5'-deoxyadenosine + phosphate <=> 5-chloro-5-deoxyribose 1-phosphate + adenine in the intracellular. MNXR21667_i (EC 2.4.2.1), encoded by MetaCyc_GJJG_3401_MONOMER or MetaCyc_GJJG_4323_MONOMER or MetaCyc_GJJG_348_MONOMER or MetaCyc_GJJG_1123_MONOMER.
- 5'-deoxy-5'-fluoroadenosine + phosphate <=> 5-fluoro-5-deoxy-D-ribose-1-phosphate + adenine in the intracellular. MNXR21687_i (EC 2.4.2.1), encoded by MetaCyc_GJJG_3401_MONOMER or MetaCyc_GJJG_4323_MONOMER or MetaCyc_GJJG_348_MONOMER or MetaCyc_GJJG_1123_MONOMER.
- 5-fluoro-5-deoxy-D-ribose-1-phosphate <=> 5-fluoro-5-deoxy-d-ribulose-1-phosphate in the intracellular. MNXR21688_i (EC 5.3.1.-), no gene assigned.
- fluoroacetaldehyde + glycerone phosphate <=> 5-fluoro-5-deoxy-d-ribulose-1-phosphate in the intracellular. MNXR21689_i, no gene assigned.
- CO(2) + adenine + succinate(2-) + acetaldehyde <=> 1-ethyladenine + 2-oxoglutarate + dioxygen in the intracellular. MNXR24377_i (EC 1.14.11.33), encoded by MetaCyc_GJJG_3868_MONOMER.
- 2-oxoglutarate + aromatic amino acid <=> L-glutamate + an aromatic oxo-acid in the intracellular. MNXR61606_i (EC 2.6.1.57), encoded by MetaCyc_GJJG_2536_MONOMER.
- ATP + an N10-formyl-tetrahydrofolate + L-glutamate <=> ADP + an N10-formyl-tetrahydrofolate + phosphate in the intracellular. MNXR37110_i (EC 6.3.2.17), no gene assigned.
- ADP + an N10-formyl-tetrahydrofolate + phosphate <=> a tetrahydrofolate-glutamate + ATP + formate in the intracellular. MNXR22734_i (EC 6.3.4.3), encoded by MetaCyc_GJJG_3275_MONOMER.
- H2O + formyl-L-methionyl peptide <=> H(+) + formate + methionyl peptide in the intracellular. Formyl-L-methionyl peptide amidohydrolase (EC 3.5.1.88), encoded by MetaCyc_GJJG_3316_MONOMER or MetaCyc_GJJG_460_MONOMER. KEGG R05635.
- H(+) + N(2)-formyl-N(1)-(5-phospho-D-ribosyl)glycinamide(2-) + ADP + phosphate <=> ATP + formate + N(1)-(5-phospho-D-ribosyl)glycinamide(1-) in the intracellular. glycinamide ribonucleotide transformylase (EC 2.1.2.-), encoded by MetaCyc_GJJG_2198_MONOMER. KEGG R06974.
- formate + 4-amino-5-aminomethyl-2-methylpyrimidine <=> formylaminopyrimidine + H2O in the intracellular. MNXR22260_i (EC 3.5.1.-), no gene assigned.
- H2O + 4-deoxy-4-formamido-α-L-arabinopyranosyl ditrans,octacis-undecaprenyl phosphate <=> 4-amino-4-deoxy-alpha-L-arabinopyranosyl ditrans,octacis-undecaprenyl phosphate + formate in the intracellular. MNXR37985_i, no gene assigned.
- 2 4-amino-4-deoxy-alpha-L-arabinopyranosyl ditrans,octacis-undecaprenyl phosphate + Kdo2-lipid A(6-) <=> (beta-L-Ara4N)2-(KDO)2-lipid A(2-) + 2 ditrans,octacis-undecaprenyl phosphate in the intracellular. MNXR63857_i (EC 2.4.2.43), encoded by MetaCyc_GJJG_4441_MONOMER.
- UDP + 4-deoxy-4-formamido-α-L-arabinopyranosyl ditrans,octacis-undecaprenyl phosphate <=> UDP-4-deoxy-4-formamido-beta-L-arabinose + ditrans,octacis-undecaprenyl phosphate in the intracellular. MNXR63867_i (EC 2.7.8.30), no gene assigned.
- ditrans,octacis-undecaprenyl phosphate + UDP-N-acetylmuramoyl-L-alanyl-γ-D-glutamyl-L-lysyl-D-alanine <=> N-acetylmuramoyl-L-alanyl-γ-D-glutamyl-L-lysyl- D-alanyl-diphosphoundecaprenol + UMP(2-) in the intracellular. MNXR37391_i (EC 2.7.8.13), encoded by MetaCyc_GJJG_3024_MONOMER.
- H(+) + N-acetylmuramoyl-L-alanyl-D-glutamyl-L-lysyl-D-alanine-diphosphoundecaprenyl-N-acetylglucosamine + UDP <=> N-acetylmuramoyl-L-alanyl-γ-D-glutamyl-L-lysyl- D-alanyl-diphosphoundecaprenol + UDP-N-acetyl-alpha-D-glucosamine(2-) in the intracellular. MNXR62354_i (EC 2.4.1.227), encoded by MetaCyc_GJJG_3021_MONOMER.
- UDP-N-acetyl-alpha-D-glucosamine(2-) + an (3R)-3-hydroxymyristoyl-[acp] <=> UDP-3-O-[(3R)-3-hydroxytetradecanoyl]-N-acetyl-alpha-D-glucosamine + holo-[acyl-carrier protein] in the intracellular. MNXR38095_i (EC 2.3.1.129), encoded by MetaCyc_GJJG_1250_MONOMER.
- CO(2) + a 3-oxoacyl-[acp] + holo-[acyl-carrier protein] <=> a malonyl-[acp] + acyl-[acyl-carrier protein] in the intracellular. MNXR61508_i (EC 2.3.1.41), encoded by MetaCyc_GJJG_3151_MONOMER or MetaCyc_GJJG_1361_MONOMER or MetaCyc_GJJG_1487_MONOMER or MetaCyc_GJJG_1491_MONOMER or MetaCyc_GJJG_2577_MONOMER or MetaCyc_GJJG_2580_MONOMER.
- CO(2) + an acetoacetyl-[acp] + holo-[acyl-carrier protein] <=> acetyl-[acyl-carrier protein] + a malonyl-[acp] in the intracellular. MNXR47463_i (EC 2.3.1.41), encoded by MetaCyc_GJJG_2564_MONOMER.
- CO(2) + a 3-oxo-dodecanoyl-[acp] + holo-[acyl-carrier protein] <=> a decanoyl-[acp] + a malonyl-[acp] in the intracellular. MNXR37883_i (EC 2.3.1.41), no gene assigned.
- H(+) + a decanoyl-[acp] + malonyl-CoA <=> CoA + CO(2) + a 3-oxo-dodecanoyl-[acp] in the intracellular. MNXR63795_i (EC 2.3.1.41), encoded by MetaCyc_GJJG_3151_MONOMER or MetaCyc_GJJG_1361_MONOMER or MetaCyc_GJJG_1487_MONOMER or MetaCyc_GJJG_1491_MONOMER or MetaCyc_GJJG_2577_MONOMER or MetaCyc_GJJG_2580_MONOMER.
- H(+) + NADPH + a 3-oxo-dodecanoyl-[acp] <=> a (R)-3-hydroxydodecanoyl-[acp] + NADP(+) in the intracellular. MNXR23874_i (EC 1.1.1.100), encoded by MetaCyc_GJJG_3670_MONOMER.
- H2O + a trans dodec-2-enoyl-[acp] <=> a (R)-3-hydroxydodecanoyl-[acp] in the intracellular. MNXR23875_i (EC 4.2.1.59), no gene assigned.
- H(+) + NADPH + a 3-oxoacyl-[acp] <=> NADP(+) + a (3R)-3-hydroxyacyl-[acyl-carrier protein] in the intracellular. MNXR19616_i (EC 1.1.1.100), encoded by MetaCyc_GJJG_3670_MONOMER or MetaCyc_GJJG_3463_MONOMER or MetaCyc_GJJG_1489_MONOMER or MetaCyc_GJJG_2579_MONOMER.
- H2O + a trans-2-enoyl-[acyl-carrier protein] <=> a (3R)-3-hydroxyacyl-[acyl-carrier protein] in the intracellular. MNXR19611_i (EC 4.2.1.59), no gene assigned.
- H(+) + a 3-oxo-petroslinoyl-[acp] + NADPH <=> a (R)-3-hydroxypetroselinoyl-[acp] + NADP(+) in the intracellular. MNXR23888_i (EC 1.1.1.100), encoded by MetaCyc_GJJG_3670_MONOMER.
- H(+) + a cis-delta13-3-oxo-C32:1-[acp] + NADPH <=> a cis-delta13-3-hydroxyC32:1-[acp] + NADP(+) in the intracellular. MNXR64039_i (EC 1.1.1.100), encoded by MetaCyc_GJJG_3670_MONOMER.
- H(+) + a cis-delta15-3-oxo-C34:1-[acp] + NADPH <=> a cis-delta15-3-hydroxyC34:1-[acp] + NADP(+) in the intracellular. MNXR64051_i (EC 1.1.1.100), encoded by MetaCyc_GJJG_3670_MONOMER.
- H(+) + a cis,cis-delta19,37-3-oxo-C56:2-[acp] + NADPH <=> a cis,cis-delta19,37-3-hydroxy-C56:2-[acp] + NADP(+) in the intracellular. MNXR64059_i (EC 1.1.1.100), encoded by MetaCyc_GJJG_3670_MONOMER or MetaCyc_GJJG_3463_MONOMER or MetaCyc_GJJG_1489_MONOMER or MetaCyc_GJJG_2579_MONOMER.
- H(+) + a cis,cis-delta15,27-3-oxo-C46:2-[acp] + NADPH <=> a cis,cis-delta15,27-3-hydroxyC46:2-[acp] + NADP(+) in the intracellular. MNXR64065_i (EC 1.1.1.100), encoded by MetaCyc_GJJG_3670_MONOMER or MetaCyc_GJJG_3463_MONOMER or MetaCyc_GJJG_1489_MONOMER or MetaCyc_GJJG_2579_MONOMER.
- H(+) + a cis,cis-delta9,27-3-oxo-C46:2-[acp] + NADPH <=> a cis,cis-delta9,27-3-hydroxyC46:2-[acp] + NADP(+) in the intracellular. MNXR64073_i (EC 1.1.1.100), encoded by MetaCyc_GJJG_3670_MONOMER or MetaCyc_GJJG_3463_MONOMER or MetaCyc_GJJG_1489_MONOMER or MetaCyc_GJJG_2579_MONOMER.
- H(+) + a cis-delta7-3-oxo-C26:1-[acp] + NADPH <=> a cis-delta7-3-hydroxyC26:1-[acp] + NADP(+) in the intracellular. MNXR64052_i (EC 1.1.1.100), encoded by MetaCyc_GJJG_3670_MONOMER.
- H(+) + NADPH + a 3-oxo-myristoyl-[acp] <=> NADP(+) + an (3R)-3-hydroxymyristoyl-[acp] in the intracellular. MNXR23878_i (EC 1.1.1.100), encoded by MetaCyc_GJJG_3670_MONOMER.
- H2O + a trans tetradec-2-enoyl-[acp] <=> an (3R)-3-hydroxymyristoyl-[acp] in the intracellular. MNXR23879_i (EC 4.2.1.59), encoded by MetaCyc_GJJG_1249_MONOMER or MetaCyc_GJJG_2570_MONOMER.
- H(+) + UDP-2,3-bis(3-hydroxytetradecanoyl)-D-glucosamine(2-) + holo-[acyl-carrier protein] <=> UDP-3-O-[(3R)-3-hydroxytetradecanoyl]-D-glucosamine(1-) + an (3R)-3-hydroxymyristoyl-[acp] in the intracellular. MNXR38093_i (EC 2.3.1.191), encoded by MetaCyc_GJJG_1247_MONOMER.
- H(+) + a 3-oxo-cis-Δ5-dodecenoyl-[acp] + NADPH <=> a 3R-hydroxy cis Δ5-dodecenoyl-[acp] + NADP(+) in the intracellular. MNXR24130_i (EC 1.1.1.100), encoded by MetaCyc_GJJG_3670_MONOMER or MetaCyc_GJJG_3463_MONOMER or MetaCyc_GJJG_1489_MONOMER or MetaCyc_GJJG_2579_MONOMER.
- a trans-Δ3-cis-Δ5-dodecenoyl-[acp] + H2O <=> a 3R-hydroxy cis Δ5-dodecenoyl-[acp] in the intracellular. MNXR24131_i (EC 4.2.1.59), no gene assigned.
- H(+) + a cis,cis-delta13,31-3-oxo-C50:2-[acp] + NADPH <=> a cis,cis-delta13,31-3-hydroxy C50:2-[acp] + NADP(+) in the intracellular. MNXR64011_i (EC 1.1.1.100), encoded by MetaCyc_GJJG_3670_MONOMER or MetaCyc_GJJG_3463_MONOMER or MetaCyc_GJJG_1489_MONOMER or MetaCyc_GJJG_2579_MONOMER.
- NADPH + a 3-oxo-behenoyl-[acp] <=> NADP(+) + a (R)-3-hydroxybehenoyl-[acp] in the intracellular. MNXR24442_i (EC 1.1.1.100), encoded by MetaCyc_GJJG_3670_MONOMER or MetaCyc_GJJG_3463_MONOMER or MetaCyc_GJJG_1489_MONOMER or MetaCyc_GJJG_2579_MONOMER.
- H(+) + NADPH + a 3-oxo-octanoyl-[acp] <=> a (R)-3-hydroxyoctanoyl-[acp] + NADP(+) in the intracellular. MNXR23868_i (EC 1.1.1.100), encoded by MetaCyc_GJJG_3670_MONOMER.
- H2O + a trans oct-2-enoyl-[acp] <=> a (R)-3-hydroxyoctanoyl-[acp] in the intracellular. MNXR20007_i (EC 4.2.1.59), no gene assigned.
- H(+) + a cis,cis-delta9,21-3-oxo-C40:2-[acp] + NADPH <=> a cis,cis-delta9,21-3-hydroxyC40:2-[acp] + NADP(+) in the intracellular. MNXR64037_i (EC 1.1.1.100), encoded by MetaCyc_GJJG_3670_MONOMER or MetaCyc_GJJG_3463_MONOMER or MetaCyc_GJJG_1489_MONOMER or MetaCyc_GJJG_2579_MONOMER.
- H(+) + NADPH + a 3-oxo-decanoyl-[acp] <=> NADP(+) + an (R)-3-hydroxydecanoyl-[acp] in the intracellular. MNXR23871_i (EC 1.1.1.100), encoded by MetaCyc_GJJG_3670_MONOMER.
- H2O + a trans-Δ2-decenoyl-[acp] <=> an (R)-3-hydroxydecanoyl-[acp] in the intracellular. MNXR20342_i (EC 4.2.1.59), no gene assigned.
- H(+) + a cis,cis-delta17,35-3-oxo-C54:2-[acp] + NADPH <=> a cis,cis-delta17,35-3-hydroxyC54:2-[acp] + NADP(+) in the intracellular. MNXR64025_i (EC 1.1.1.100), encoded by MetaCyc_GJJG_3670_MONOMER or MetaCyc_GJJG_3463_MONOMER or MetaCyc_GJJG_1489_MONOMER or MetaCyc_GJJG_2579_MONOMER.
- H(+) + a cis,cis-delta5,17-3-oxo-C36:2-[acp] + NADPH <=> a cis,cis-delta5,17-3-hydroxyC36:2[acp] + NADP(+) in the intracellular. MNXR64058_i (EC 1.1.1.100), encoded by MetaCyc_GJJG_3670_MONOMER or MetaCyc_GJJG_3463_MONOMER or MetaCyc_GJJG_1489_MONOMER or MetaCyc_GJJG_2579_MONOMER.
- H(+) + a trans-Δ3-cis-Δ5-dodecenoyl-[acp] + NADPH <=> a cis-Δ5-dodecenoyl-[acp] + NADP(+) in the intracellular. MNXR24132_i (EC 1.3.1.10), no gene assigned.
- a 3-oxo-cis-Δ7-tetradecenoyl-[acp] + CO(2) + holo-[acyl-carrier protein] <=> a cis-Δ5-dodecenoyl-[acp] + a malonyl-[acp] in the intracellular. MNXR37315_i (EC 2.3.1.41), encoded by MetaCyc_GJJG_3151_MONOMER or MetaCyc_GJJG_1361_MONOMER or MetaCyc_GJJG_1487_MONOMER or MetaCyc_GJJG_1491_MONOMER or MetaCyc_GJJG_2577_MONOMER or MetaCyc_GJJG_2580_MONOMER.
- a cis-delta19-C38:1-[acp] + a malonyl-[acp] <=> a cis-delta21-3-oxo-C40:1-[acp] + CO(2) + holo-[acyl-carrier protein] in the intracellular. MNXR64018_i (EC 2.3.1.41), no gene assigned.
- H(+) + a cis-delta21-3-oxo-C40:1-[acp] + NADPH <=> a cis-delta21-3-hydroxyC40:1-[acp] + NADP(+) in the intracellular. MNXR64043_i (EC 1.1.1.100), encoded by MetaCyc_GJJG_3670_MONOMER.
- H(+) + a cis,cis-delta11,23-3-oxo-C42:2-[acp] + NADPH <=> a cis,cis-delta11,23-3-hydroxyC42:2-[acp] + NADP(+) in the intracellular. MNXR64075_i (EC 1.1.1.100), encoded by MetaCyc_GJJG_3670_MONOMER or MetaCyc_GJJG_3463_MONOMER or MetaCyc_GJJG_1489_MONOMER or MetaCyc_GJJG_2579_MONOMER.
- H(+) + NADPH + an acetoacetyl-[acp] <=> NADP(+) + a (R)-3-hydroxybutanoyl-[acp] in the intracellular. MNXR23861_i (EC 1.1.1.100), encoded by MetaCyc_GJJG_3670_MONOMER or MetaCyc_GJJG_3463_MONOMER or MetaCyc_GJJG_1489_MONOMER or MetaCyc_GJJG_2579_MONOMER.